Organism: Asparagus officinalis
Source: MapMan bin assignment (PLAZA 5.0)

Genes assigned to this bin (3):
- evm.TU.AsparagusV1_07.3434.V1.1
- evm.TU.AsparagusV1_06.1887.V1.1
- evm.TU.AsparagusV1_09.430.V1.1

MapMan bin: Solute transport > carrier-mediated transport > MFS superfamily > SP family > inositol transporter (INT)
Identifier: 24.2.2.1.3
Parent bin: Solute transport > carrier-mediated transport > MFS superfamily > SP family
